Organism: Ictidomys tridecemlineatus
Source: Rat Genome Database Pathway Ontology annotations
Evidence codes: ISO sequence orthology

Genes annotated directly (27):
- Akt2 (AKT serine/threonine kinase 2): ISO PMID:19506583
- LOC101971256 (SWI/SNF related BAF chromatin remodeling complex subunit ATPase 4): ISO PMID:23355908
- Tp53 (tumor protein p53): ISO PMID:18772397
- Smad4 (SMAD family member 4): ISO PMID:18772397
- Tgfbr2 (transforming growth factor beta receptor 2): ISO PMID:18772397
- Shh (sonic hedgehog signaling molecule): ISO PMID:19506583
- Actl6a (actin like 6A): ISO PMID:23355908
- Kras (KRAS proto-oncogene, GTPase): ISO PMID:18772397
- Pten (phosphatase and tensin homolog): ISO PMID:19506583
- Arid1b (AT-rich interaction domain 1B): ISO PMID:23355908
- Egfr (epidermal growth factor receptor): ISO PMID:19506583
- Ilk (integrin linked kinase): ISO PMID:18772397
- Itga11 (integrin subunit alpha 11): ISO PMID:18772397
- Pbrm1 (polybromo 1): ISO PMID:23355908
- Wnt9a (Wnt family member 9A): ISO PMID:18772397
- Egf (epidermal growth factor): ISO PMID:19506583
- Tgfa (transforming growth factor alpha): ISO PMID:19506583
- Gli1 (GLI family zinc finger 1): ISO PMID:18772397
- Lrp2 (LDL receptor related protein 2): ISO PMID:18772397
- Itga4 (integrin subunit alpha 4): ISO PMID:18772397
- Boc (BOC cell adhesion associated, oncogene regulated): ISO PMID:18772397
- Met (MET proto-oncogene, receptor tyrosine kinase): ISO PMID:19506583
- Gli3 (GLI family zinc finger 3): ISO PMID:18772397
- Itga9 (integrin subunit alpha 9): ISO PMID:18772397
- Tcf7l2 (transcription factor 7 like 2): ISO PMID:18772397
- Smad3 (SMAD family member 3): ISO PMID:18772397
- Arid1a (AT-rich interaction domain 1A): ISO PMID:23355908

Pathway: pancreatic cancer pathway
Pancreatic cancer, a malignant tumor of the pancreas, has both genetic and predisposing factors. Deregulated pathways, such as TGF-B, PI3K-Akt or RAF/MEK/ERK, have been implicated in the development of pancreatic cancer.
Identifier: PW:0000626
Synonyms: malignant neoplasm of pancreas pathway
Parent terms: is a digestive system cancer pathway; is a endocrine gland cancer pathway
